# Glycerolipid metabolism - Marinobacter salinisoli
KEGG pathway msan00561
Organism: Marinobacter salinisoli (Prokaryotes > Bacteria > other Gammaproteobacteria > Marinobacter)
Derived from the reference map by orthology, which does not show that the pathway is active here.
Class: Metabolism > Lipid metabolism

[Acylglycerol degradation (module M00098, partly present)]
Step 1: Triacylglycerol => 1,2-Diacyl-sn-glycerol. Triacylglycerol + H2O <=> 1,2-Diacyl-sn-glycerol + Fatty acid (R02250, EC 3.1.1.3). Catalysed by triacylglycerol lipase: LPB19_01935, LPB19_14215; TAG lipase / steryl ester hydrolase / phospholipase A2 / LPA acyltransferase: LPB19_10980.
Step 2: 1,2-Diacyl-sn-glycerol => 1-Acylglycerol. 1,2-Diacyl-sn-glycerol + H2O <=> 1-Acylglycerol + Fatty acid (R02687, EC 3.1.1.3). Catalysed by triacylglycerol lipase: LPB19_01935, LPB19_14215; TAG lipase / steryl ester hydrolase / phospholipase A2 / LPA acyltransferase: LPB19_10980.
Step 3: 1-Acylglycerol => Glycerol. Reaction R01351. No gene is listed for this step.

[Further reactions]
sn-Glycerol 3-phosphate => 1-Acyl-sn-glycerol 3-phosphate. sn-Glycerol 3-phosphate + Acyl-CoA <=> 1-Acyl-sn-glycerol 3-phosphate + CoA (R00851, EC 2.3.1.15). Catalysed by glycerol-3-phosphate O-acyltransferase: plsB (LPB19_08090).
1-Acyl-sn-glycerol 3-phosphate => Phosphatidate. Phosphatidate + CoA <=> 1-Acyl-sn-glycerol 3-phosphate + Acyl-CoA (R02241, EC 2.3.1.51). Catalysed by 1-acyl-sn-glycerol-3-phosphate acyltransferase: LPB19_02410, LPB19_02690, LPB19_01465; TAG lipase / steryl ester hydrolase / phospholipase A2 / LPA acyltransferase: LPB19_10980.
1,2-Diacyl-sn-glycerol => Triacylglycerol. Triacylglycerol + CoA <=> 1,2-Diacyl-sn-glycerol + Acyl-CoA (R02251, EC 2.3.1.20). Catalysed by wax synthase / diacylglycerol O-acyltransferase: LPB19_04660, LPB19_06895, LPB19_00305, LPB19_01185, LPB19_01540.
Glycerol => sn-Glycerol 3-phosphate. ATP + Glycerol <=> ADP + sn-Glycerol 3-phosphate (R00847, EC 2.7.1.30). Catalysed by glycerol kinase: glpK (LPB19_07835).
Acyl phosphate + sn-Glycerol 3-phosphate => 1-Acyl-sn-glycerol 3-phosphate. Acyl phosphate + sn-Glycerol 3-phosphate <=> 1-Acyl-sn-glycerol 3-phosphate + Orthophosphate (R12241, EC 2.3.1.275). Catalysed by acyl phosphate:glycerol-3-phosphate acyltransferase: plsY (LPB19_05965).
D-Glycerate => 3-Phospho-D-glycerate. ATP + D-Glycerate <=> ADP + 3-Phospho-D-glycerate (R01514, EC 2.7.1.31). Catalysed by D-glycerate 3-kinase: LPB19_09285.
Glycerol <=> D-Glyceraldehyde. Glycerol + NADP+ <=> D-Glyceraldehyde + NADPH + H+ (R01041, EC 1.1.1.2). Catalysed by alcohol dehydrogenase (NADP+): LPB19_08930.
Acyl-[acyl-carrier protein] => Acyl phosphate. Acyl-[acyl-carrier protein] + Orthophosphate <=> Acyl phosphate + Acyl-carrier protein (R12240, EC 2.3.1.274). Catalysed by phosphate acyltransferase: plsX (LPB19_09640).
